A KEGG organism pathway
Organism: Pseudodesulfovibrio methanolicus (Prokaryotes > Bacteria > Thermodesulfobacteriota > Pseudodesulfovibrio)
The steps and any description are KEGG's general ones. This genome's genes are matched to them by orthology.
Only part of this genome's gene assignments is listed here.

[Interactions and regulation (reference wiring, genes placed by orthology)]
  Orthophosphate is linked to the complex of pstA + pstC (relation type not given).
  Molybdate/Tungstate is linked to wtpA (relation type not given).
  Orthophosphoric monoester is linked to the complex of phnC/V8V93_09790 [phnC] + phnE (relation type not given).
  Lipopolysaccharide is linked to the complex of lptB + lptF (relation type not given).
  Heme is linked to ccmA (relation type not given).
  Maltose/Maltodextrin is linked to ugpC (relation type not given).
  Galactose oligosaccharide/Cyclomaltodextrin/Maltodextrin is linked to ugpC (relation type not given).
  L-Valine/L-Leucine/L-Isoleucine is linked to V8V93_00535 [livK]/V8V93_01065 [livK] (relation type not given).
  Melibiose/Raffinose/Isomaltotriose is linked to ugpC (relation type not given).
  Mannitol/D-Sorbitol is linked to ugpC (relation type not given).
  Sucrose/Maltose/alpha,alpha-Trehalose is linked to ugpC (relation type not given).
  Nickel(2+) is linked to the complex of V8V93_01545 [nikE] + V8V93_01540 [nikD] + nikA (relation type not given).
  Cellobiose is linked to ugpC (relation type not given).
  alpha-1,5-L-Arabinobiose/alpha-1,5-L-Arabinotriose/alpha-1,5-L-Arabinotetraose is linked to ugpC (relation type not given).
  Chitobiose is linked to ugpC (relation type not given).
  Phospholipid is linked to V8V93_00550 [mlaC] (relation type not given).
  D-Glucose/D-Mannose is linked to ugpC (relation type not given).
  Adenosine/Inosine/Uridine is linked to the complex of V8V93_12785 [bmpA] + V8V93_06160 [nupC] (relation type not given).
  Zinc cation is linked to V8V93_08285 [znuC] (relation type not given).
  Cobalt ion is linked to the complex of cbiQ + cbiM + V8V93_11005 [cbiO] (relation type not given).
  Nickel is linked to the complex of cbiQ + cbiM + V8V93_11005 [cbiO] + V8V93_14540 [cbiK] (relation type not given).
  Biotin is linked to V8V93_15985 [ecfT] (relation type not given).
  Glycerol is linked to V8V93_17600 [glpV] (relation type not given).

[Genes]
  V8V93_00535: ABC transporter substrate-binding protein [K01999]
  V8V93_01065: branched-chain amino acid ABC transporter substrate-binding protein [K01999]
  V8V93_11005: ABC transporter ATP-binding protein [K02006]
  cbiM (V8V93_18690): cobalt/nickel transport system permease protein [K02007]
  cbiQ (V8V93_11010): cobalt/nickel transport system permease protein [K02008]
  pstC (V8V93_01650): phosphate transport system permease protein [K02037]
  pstA (V8V93_01655): phosphate transport system permease protein [K02038]
  phnC (V8V93_02445): phosphonate ABC transporter ATP-binding protein [K02041; EC 7.3.2.2]
  V8V93_09790: phosphonate ABC transporter ATP-binding protein [K02041; EC 7.3.2.2]
  phnE (V8V93_02460): phosphonate transport system permease protein [K02042]
  phnE (V8V93_09795): phosphonate transport system permease protein [K02042]
  ccmA (V8V93_08525): heme exporter protein A [K02193; EC 7.6.2.5]
  lptB (V8V93_12530): lipopolysaccharide export system ATP-binding protein [K06861; EC 7.5.2.5]
  lptF (V8V93_11990): lipopolysaccharide export system permease protein [K07091]
  V8V93_00550: ABC transporter substrate-binding protein [K07323]
  V8V93_12785: BMP family ABC transporter substrate-binding protein [K07335]
  ftsE (V8V93_02725): cell division transport system ATP-binding protein [K09812]
  V8V93_08285: metal ABC transporter ATP-binding protein [K09817; EC 7.2.2.20]
  V8V93_14540: DUF4198 domain-containing protein [K10094]
  ugpC (V8V93_06300): multiple sugar transport system ATP-binding protein [K10112; EC 7.5.2.-]
  V8V93_01545: ATP-binding cassette domain-containing protein [K10824; EC 7.2.2.11]
  wtpA (V8V93_15150): molybdate/tungstate transport system substrate-binding protein [K15495]
  nikA (V8V93_01525): nickel transport system substrate-binding protein [K15584]
  V8V93_01540: ABC transporter ATP-binding protein [K15587; EC 7.2.2.11]
  V8V93_15985: energy-coupling factor transporter transmembrane component T [K16785]
  V8V93_17600: ABC transporter substrate-binding protein [K17321]
  V8V93_06160: ABC transporter permease [K23536]

The pathway described above: ABC transporters - Pseudodesulfovibrio methanolicus
KEGG pathway pmen02010
Class: Environmental Information Processing > Membrane transport
